Eremothecium_sinecaudum (Yeast-Species-GEMs, models): Glycerolipid metabolism (part 3 of 3)
Organism: Eremothecium sinecaudum
291 reactions and 18 genes.

179. PA phosphatase (1-18:1, 2-16:1), ER membrane, EC 3.1.3.4
   H2O + phosphatidate (1-18:1, 2-16:1) => phosphate + diglyceride (1-18:1, 2-16:1)  (endoplasmic reticulum membrane)
   Genes: A0A109UZ06_9SACH

180. diacylglycerol acyltransferase (1-18:1, 2-16:1, 3-16:0), ER membrane, EC 2.3.1.20, 2.3.1.22, 2.3.1.26
   palmitoyl-CoA + diglyceride (1-18:1, 2-16:1) => CoA + triglyceride (1-18:1, 2-16:1, 3-16:0)  (endoplasmic reticulum membrane)
   Genes: AW171_hschr53414 [A0A109UZF8_9SACH]

181. diacylglycerol acyltransferase (1-18:1, 2-16:1, 3-16:1), ER membrane, EC 2.3.1.20, 2.3.1.22, 2.3.1.26
   palmitoleoyl-CoA(4-) + diglyceride (1-18:1, 2-16:1) => CoA + triglyceride (1-18:1, 2-16:1, 3-16:1)  (endoplasmic reticulum membrane)
   Genes: AW171_hschr53414 [A0A109UZF8_9SACH]

182. diacylglycerol acyltransferase (1-18:1, 2-16:1, 3-18:0), ER membrane, EC 2.3.1.20, 2.3.1.22, 2.3.1.26
   stearoyl-CoA + diglyceride (1-18:1, 2-16:1) => CoA + triglyceride (1-18:1, 2-16:1, 3-18:0)  (endoplasmic reticulum membrane)
   Genes: AW171_hschr53414 [A0A109UZF8_9SACH]

183. diacylglycerol acyltransferase (1-18:1, 2-16:1, 3-18:1), ER membrane, EC 2.3.1.20, 2.3.1.22, 2.3.1.26
   oleoyl-CoA + diglyceride (1-18:1, 2-16:1) => CoA + triglyceride (1-18:1, 2-16:1, 3-18:1)  (endoplasmic reticulum membrane)
   Genes: AW171_hschr53414 [A0A109UZF8_9SACH]

184. 1-acyl-sn-glycerol-3-phosphate acyltransferase (1-18:1, 2-18:1), ER membrane, EC 2.3.1.23, 2.3.1.51
   oleoyl-CoA + 1-acyl-sn-glycerol 3-phosphate (18:1) => CoA + phosphatidate (1-18:1, 2-18:1)  (endoplasmic reticulum membrane)
   Genes: A0A109UVZ2_9SACH or A0A0X8HRH7_9SACH

185. PA phosphatase (1-18:1, 2-18:1), ER membrane, EC 3.1.3.4
   H2O + phosphatidate (1-18:1, 2-18:1) => phosphate + diglyceride (1-18:1, 2-18:1)  (endoplasmic reticulum membrane)
   Genes: A0A109UZ06_9SACH

186. diacylglycerol acyltransferase (1-18:1, 2-18:1, 3-16:0), ER membrane, EC 2.3.1.20, 2.3.1.22, 2.3.1.26
   palmitoyl-CoA + diglyceride (1-18:1, 2-18:1) => CoA + triglyceride (1-18:1, 2-18:1, 3-16:0)  (endoplasmic reticulum membrane)
   Genes: AW171_hschr53414 [A0A109UZF8_9SACH]

187. diacylglycerol acyltransferase (1-18:1, 2-18:1, 3-16:1), ER membrane, EC 2.3.1.20, 2.3.1.22, 2.3.1.26
   palmitoleoyl-CoA(4-) + diglyceride (1-18:1, 2-18:1) => CoA + triglyceride (1-18:1, 2-18:1, 3-16:1)  (endoplasmic reticulum membrane)
   Genes: AW171_hschr53414 [A0A109UZF8_9SACH]

188. diacylglycerol acyltransferase (1-18:1, 2-18:1, 3-18:0), ER membrane, EC 2.3.1.20, 2.3.1.22, 2.3.1.26
   stearoyl-CoA + diglyceride (1-18:1, 2-18:1) => CoA + triglyceride (1-18:1, 2-18:1, 3-18:0)  (endoplasmic reticulum membrane)
   Genes: AW171_hschr53414 [A0A109UZF8_9SACH]

189. diacylglycerol acyltransferase (1-18:1, 2-18:1, 3-18:1), ER membrane, EC 2.3.1.20, 2.3.1.22, 2.3.1.26
   oleoyl-CoA + diglyceride (1-18:1, 2-18:1) => CoA + triglyceride (1-18:1, 2-18:1, 3-18:1)  (endoplasmic reticulum membrane)
   Genes: AW171_hschr53414 [A0A109UZF8_9SACH]

190. dihydroxyacetone phosphate acyltransferase (16:0), ER membrane, EC 2.3.1.15, 2.3.1.42
   palmitoyl-CoA + dihydroxyacetone phosphate => CoA + acylglycerone phosphate (16:0)  (endoplasmic reticulum membrane)
   Genes: A0A0X8HU49_9SACH

191. dihydroxyacetone phosphate acyltransferase (16:1), ER membrane, EC 2.3.1.15, 2.3.1.42
   palmitoleoyl-CoA(4-) + dihydroxyacetone phosphate => CoA + acylglycerone phosphate (16:1)  (endoplasmic reticulum membrane)
   Genes: A0A0X8HU49_9SACH

192. dihydroxyacetone phosphate acyltransferase (18:0), ER membrane, EC 2.3.1.15, 2.3.1.42
   stearoyl-CoA + dihydroxyacetone phosphate => CoA + acylglycerone phosphate (18:0)  (endoplasmic reticulum membrane)
   Genes: A0A0X8HU49_9SACH

193. dihydroxyacetone phosphate acyltransferase (18:1), ER membrane, EC 2.3.1.15, 2.3.1.42
   oleoyl-CoA + dihydroxyacetone phosphate => CoA + acylglycerone phosphate (18:1)  (endoplasmic reticulum membrane)
   Genes: A0A0X8HU49_9SACH

194. glycerol-3-phosphate acyltransferase (16:0), lipid particle, EC 2.3.1.15, 2.3.1.42
   glycerol 3-phosphate + palmitoyl-CoA => CoA + 1-acyl-sn-glycerol 3-phosphate (16:0)  (lipid particle)
   Genes: A0A0X8HU49_9SACH

195. 1-acyl-sn-glycerol-3-phosphate acyltransferase (1-16:0, 2-18:1), lipid particle, EC 2.3.1.51, 3.1.1.3
   oleoyl-CoA + 1-acyl-sn-glycerol 3-phosphate (16:0) => CoA + phosphatidate (1-16:0, 2-18:1)  (lipid particle)
   Genes: A0A109UVZ2_9SACH or A0A0X8HT89_9SACH

196. glycerol-3-phosphate acyltransferase (16:1), lipid particle, EC 2.3.1.15, 2.3.1.42
   glycerol 3-phosphate + palmitoleoyl-CoA(4-) => CoA + 1-acyl-sn-glycerol 3-phosphate (16:1)  (lipid particle)
   Genes: A0A0X8HU49_9SACH

197. 1-acyl-sn-glycerol-3-phosphate acyltransferase (1-16:1, 2-18:1), lipid particle, EC 2.3.1.51, 3.1.1.3
   oleoyl-CoA + 1-acyl-sn-glycerol 3-phosphate (16:1) => CoA + phosphatidate (1-16:1, 2-18:1)  (lipid particle)
   Genes: A0A109UVZ2_9SACH or A0A0X8HT89_9SACH

198. glycerol-3-phosphate acyltransferase (18:0), lipid particle, EC 2.3.1.15, 2.3.1.42
   glycerol 3-phosphate + stearoyl-CoA => CoA + 1-acyl-sn-glycerol 3-phosphate (18:0)  (lipid particle)
   Genes: A0A0X8HU49_9SACH

199. 1-acyl-sn-glycerol-3-phosphate acyltransferase (1-18:0, 2-18:1), lipid particle, EC 2.3.1.51, 3.1.1.3
   oleoyl-CoA + 1-acyl-sn-glycerol 3-phosphate (18:0) => CoA + phosphatidate (1-18:0, 2-18:1)  (lipid particle)
   Genes: A0A109UVZ2_9SACH or A0A0X8HT89_9SACH

200. glycerol-3-phosphate acyltransferase (18:1), lipid particle, EC 2.3.1.15, 2.3.1.42
   glycerol 3-phosphate + oleoyl-CoA => CoA + 1-acyl-sn-glycerol 3-phosphate (18:1)  (lipid particle)
   Genes: A0A0X8HU49_9SACH

201. 1-acyl-sn-glycerol-3-phosphate acyltransferase (1-18:1, 2-18:1), lipid particle, EC 2.3.1.51, 3.1.1.3
   oleoyl-CoA + 1-acyl-sn-glycerol 3-phosphate (18:1) => CoA + phosphatidate (1-18:1, 2-18:1)  (lipid particle)
   Genes: A0A109UVZ2_9SACH or A0A0X8HT89_9SACH

202. dihydroxyacetone phosphate acyltransferase (16:0), lipid particle, EC 2.3.1.15, 2.3.1.42
   dihydroxyacetone phosphate + palmitoyl-CoA => CoA + acylglycerone phosphate (16:0)  (lipid particle)
   Genes: A0A0X8HU49_9SACH

203. dihydroxyacetone phosphate acyltransferase (16:1), lipid particle, EC 2.3.1.15, 2.3.1.42
   dihydroxyacetone phosphate + palmitoleoyl-CoA(4-) => CoA + acylglycerone phosphate (16:1)  (lipid particle)
   Genes: A0A0X8HU49_9SACH

204. dihydroxyacetone phosphate acyltransferase (18:0), lipid particle, EC 2.3.1.15, 2.3.1.42
   dihydroxyacetone phosphate + stearoyl-CoA => CoA + acylglycerone phosphate (18:0)  (lipid particle)
   Genes: A0A0X8HU49_9SACH

205. dihydroxyacetone phosphate acyltransferase (18:1), lipid particle, EC 2.3.1.15, 2.3.1.42
   dihydroxyacetone phosphate + oleoyl-CoA => CoA + acylglycerone phosphate (18:1)  (lipid particle)
   Genes: A0A0X8HU49_9SACH

206. DGPP phosphatase (1-16:0, 2-16:1), vacuolar membrane, EC 3.1.3.4, 3.1.3.81
   H2O + 1,2-diacylglycerol 3-diphosphate (1-16:0, 2-16:1) => phosphatidate (1-16:0, 2-16:1) + phosphate + H+  (vacuolar membrane)
   Genes: A0A125RE22_9SACH

207. PA phosphatase (1-16:0, 2-16:1), vacuolar membrane, EC 3.1.3.4, 3.1.3.81
   phosphatidate (1-16:0, 2-16:1) + H2O => phosphate + diglyceride (1-16:0, 2-16:1)  (vacuolar membrane)
   Genes: A0A125RE22_9SACH

208. DGPP phosphatase (1-16:1, 2-16:1), vacuolar membrane, EC 3.1.3.4, 3.1.3.81
   H2O + 1,2-diacylglycerol 3-diphosphate (1-16:1, 2-16:1) => phosphate + phosphatidate (1-16:1, 2-16:1) + H+  (vacuolar membrane)
   Genes: A0A125RE22_9SACH

209. PA phosphatase (1-16:1, 2-16:1), vacuolar membrane, EC 3.1.3.4, 3.1.3.81
   H2O + phosphatidate (1-16:1, 2-16:1) => phosphate + diglyceride (1-16:1, 2-16:1)  (vacuolar membrane)
   Genes: A0A125RE22_9SACH

210. DGPP phosphatase (1-18:0, 2-16:1), vacuolar membrane, EC 3.1.3.4, 3.1.3.81
   H2O + 1,2-diacylglycerol 3-diphosphate (1-18:0, 2-16:1) => phosphate + phosphatidate (1-18:0, 2-16:1) + H+  (vacuolar membrane)
   Genes: A0A125RE22_9SACH

211. PA phosphatase (1-18:0, 2-16:1), vacuolar membrane, EC 3.1.3.4, 3.1.3.81
   H2O + phosphatidate (1-18:0, 2-16:1) => phosphate + diglyceride (1-18:0, 2-16:1)  (vacuolar membrane)
   Genes: A0A125RE22_9SACH

212. DGPP phosphatase (1-18:1, 2-16:1), vacuolar membrane, EC 3.1.3.4, 3.1.3.81
   H2O + 1,2-diacylglycerol 3-diphosphate (1-18:1, 2-16:1) => phosphate + phosphatidate (1-18:1, 2-16:1) + H+  (vacuolar membrane)
   Genes: A0A125RE22_9SACH

213. PA phosphatase (1-18:1, 2-16:1), vacuolar membrane, EC 3.1.3.4, 3.1.3.81
   H2O + phosphatidate (1-18:1, 2-16:1) => phosphate + diglyceride (1-18:1, 2-16:1)  (vacuolar membrane)
   Genes: A0A125RE22_9SACH

214. DGPP phosphatase (1-16:0, 2-18:1), vacuolar membrane, EC 3.1.3.4, 3.1.3.81
   H2O + 1,2-diacylglycerol 3-diphosphate (1-16:0, 2-18:1) => phosphate + phosphatidate (1-16:0, 2-18:1) + H+  (vacuolar membrane)
   Genes: A0A125RE22_9SACH

215. PA phosphatase (1-16:0, 2-18:1), vacuolar membrane, EC 3.1.3.4, 3.1.3.81
   H2O + phosphatidate (1-16:0, 2-18:1) => phosphate + diglyceride (1-16:0, 2-18:1)  (vacuolar membrane)
   Genes: A0A125RE22_9SACH

216. DGPP phosphatase (1-16:1, 2-18:1), vacuolar membrane, EC 3.1.3.4, 3.1.3.81
   H2O + 1,2-diacylglycerol 3-diphosphate (1-16:1, 2-18:1) => phosphate + phosphatidate (1-16:1, 2-18:1) + H+  (vacuolar membrane)
   Genes: A0A125RE22_9SACH

217. PA phosphatase (1-16:1, 2-18:1), vacuolar membrane, EC 3.1.3.4, 3.1.3.81
   H2O + phosphatidate (1-16:1, 2-18:1) => phosphate + diglyceride (1-16:1, 2-18:1)  (vacuolar membrane)
   Genes: A0A125RE22_9SACH

218. DGPP phosphatase (1-18:0, 2-18:1), vacuolar membrane, EC 3.1.3.4, 3.1.3.81
   H2O + 1,2-diacylglycerol 3-diphosphate (1-18:0, 2-18:1) => phosphate + phosphatidate (1-18:0, 2-18:1) + H+  (vacuolar membrane)
   Genes: A0A125RE22_9SACH

219. PA phosphatase (1-18:0, 2-18:1), vacuolar membrane, EC 3.1.3.4, 3.1.3.81
   H2O + phosphatidate (1-18:0, 2-18:1) => phosphate + diglyceride (1-18:0, 2-18:1)  (vacuolar membrane)
   Genes: A0A125RE22_9SACH

220. DGPP phosphatase (1-18:1, 2-18:1), vacuolar membrane, EC 3.1.3.4, 3.1.3.81
   H2O + 1,2-diacylglycerol 3-diphosphate (1-18:1, 2-18:1) => phosphate + phosphatidate (1-18:1, 2-18:1) + H+  (vacuolar membrane)
   Genes: A0A125RE22_9SACH

221. PA phosphatase (1-18:1, 2-18:1), vacuolar membrane, EC 3.1.3.4, 3.1.3.81
   H2O + phosphatidate (1-18:1, 2-18:1) => phosphate + diglyceride (1-18:1, 2-18:1)  (vacuolar membrane)
   Genes: A0A125RE22_9SACH

222. lysoPA phosphatase (16:0), vacuolar membrane, EC 3.1.3.4, 3.1.3.81
   H2O + 1-acyl-sn-glycerol 3-phosphate (16:0) => phosphate + 1-monoglyceride (16:0)  (vacuolar membrane)
   Genes: A0A125RE22_9SACH

223. lysoPA phosphatase (16:1), vacuolar membrane, EC 3.1.3.4, 3.1.3.81
   H2O + 1-acyl-sn-glycerol 3-phosphate (16:1) => phosphate + 1-monoglyceride (16:1)  (vacuolar membrane)
   Genes: A0A125RE22_9SACH

224. lysoPA phosphatase (18:0), vacuolar membrane, EC 3.1.3.4, 3.1.3.81
   H2O + 1-acyl-sn-glycerol 3-phosphate (18:0) => phosphate + 1-monoglyceride (18:0)  (vacuolar membrane)
   Genes: A0A125RE22_9SACH

225. lysoPA phosphatase (18:1), vacuolar membrane, EC 3.1.3.4, 3.1.3.81
   H2O + 1-acyl-sn-glycerol 3-phosphate (18:1) => phosphate + 1-monoglyceride (18:1)  (vacuolar membrane)
   Genes: A0A125RE22_9SACH

226. TAG lipase (1-16:0, 2-16:1, 3-16:0), lipid particle, EC 3.1.1.-, 3.1.1.3
   triglyceride (1-16:0, 2-16:1, 3-16:0) + H2O => H+ + palmitate + diglyceride (1-16:0, 2-16:1)  (lipid particle)
   Genes: A0A120K287_9SACH or A0A0X8HT89_9SACH or A0A0X8HV47_9SACH or A0A109V0K4_9SACH

227. DAG lipase (1-16:0, 2-16:1), lipid particle, EC 3.1.1.3
   diglyceride (1-16:0, 2-16:1) + H2O => H+ + palmitoleate + 1-monoglyceride (16:0)  (lipid particle)
   Genes: A0A0X8HV47_9SACH

228. TAG lipase (1-16:0, 2-16:1, 3-16:1), lipid particle, EC 3.1.1.-, 3.1.1.3
   triglyceride (1-16:0, 2-16:1, 3-16:1) + H2O => H+ + palmitoleate + diglyceride (1-16:0, 2-16:1)  (lipid particle)
   Genes: A0A120K287_9SACH or A0A0X8HT89_9SACH or A0A0X8HV47_9SACH

229. TAG lipase (1-16:0, 2-16:1, 3-18:0), lipid particle, EC 3.1.1.-, 3.1.1.3
   triglyceride (1-16:0, 2-16:1, 3-18:0) + H2O => H+ + stearate + diglyceride (1-16:0, 2-16:1)  (lipid particle)
   Genes: A0A120K287_9SACH or A0A0X8HT89_9SACH or A0A0X8HV47_9SACH

230. TAG lipase (1-16:0, 2-16:1, 3-18:1), lipid particle, EC 3.1.1.-, 3.1.1.3
   triglyceride (1-16:0, 2-16:1, 3-18:1) + H2O => H+ + oleate + diglyceride (1-16:0, 2-16:1)  (lipid particle)
   Genes: A0A120K287_9SACH or A0A0X8HT89_9SACH or A0A0X8HV47_9SACH

231. TAG lipase (1-16:1, 2-16:1, 3-16:0), lipid particle, EC 3.1.1.-, 3.1.1.3
   triglyceride (1-16:1, 2-16:1, 3-16:0) + H2O => H+ + palmitate + diglyceride (1-16:1, 2-16:1)  (lipid particle)
   Genes: A0A120K287_9SACH or A0A0X8HT89_9SACH or A0A0X8HV47_9SACH

232. DAG lipase (1-16:1, 2-16:1), lipid particle, EC 3.1.1.3
   diglyceride (1-16:1, 2-16:1) + H2O => H+ + palmitoleate + 1-monoglyceride (16:1)  (lipid particle)
   Genes: A0A109V0K4_9SACH or A0A0X8HV47_9SACH

233. TAG lipase (1-16:1, 2-16:1, 3-16:1), lipid particle, EC 3.1.1.-, 3.1.1.3
   triglyceride (1-16:1, 2-16:1, 3-16:1) + H2O => H+ + palmitoleate + diglyceride (1-16:1, 2-16:1)  (lipid particle)
   Genes: A0A120K287_9SACH or A0A0X8HT89_9SACH or A0A0X8HV47_9SACH

234. TAG lipase (1-16:1, 2-16:1, 3-18:0), lipid particle, EC 3.1.1.-, 3.1.1.3
   triglyceride (1-16:1, 2-16:1, 3-18:0) + H2O => H+ + stearate + diglyceride (1-16:1, 2-16:1)  (lipid particle)
   Genes: A0A120K287_9SACH or A0A0X8HT89_9SACH or A0A0X8HV47_9SACH

235. TAG lipase (1-16:1, 2-16:1, 3-18:1), lipid particle, EC 3.1.1.-, 3.1.1.3
   triglyceride (1-16:1, 2-16:1, 3-18:1) + H2O => H+ + oleate + diglyceride (1-16:1, 2-16:1)  (lipid particle)
   Genes: A0A120K287_9SACH or A0A0X8HT89_9SACH or A0A0X8HV47_9SACH

236. TAG lipase (1-18:0, 2-16:1, 3-16:0), lipid particle, EC 3.1.1.-, 3.1.1.3
   triglyceride (1-18:0, 2-16:1, 3-16:0) + H2O => H+ + palmitate + diglyceride (1-18:0, 2-16:1)  (lipid particle)
   Genes: A0A120K287_9SACH or A0A0X8HT89_9SACH or A0A0X8HV47_9SACH

237. DAG lipase (1-18:0, 2-16:1), lipid particle, EC 3.1.1.3
   diglyceride (1-18:0, 2-16:1) + H2O => H+ + palmitoleate + 1-monoglyceride (18:0)  (lipid particle)
   Genes: A0A0X8HV47_9SACH

238. TAG lipase (1-18:0, 2-16:1, 3-16:1), lipid particle, EC 3.1.1.-, 3.1.1.3
   triglyceride (1-18:0, 2-16:1, 3-16:1) + H2O => H+ + palmitoleate + diglyceride (1-18:0, 2-16:1)  (lipid particle)
   Genes: A0A120K287_9SACH or A0A0X8HT89_9SACH or A0A0X8HV47_9SACH

239. TAG lipase (1-18:0, 2-16:1, 3-18:0), lipid particle, EC 3.1.1.-, 3.1.1.3
   triglyceride (1-18:0, 2-16:1, 3-18:0) + H2O => H+ + stearate + diglyceride (1-18:0, 2-16:1)  (lipid particle)
   Genes: A0A120K287_9SACH or A0A0X8HT89_9SACH or A0A0X8HV47_9SACH

240. TAG lipase (1-18:0, 2-16:1, 3-18:1), lipid particle, EC 3.1.1.-, 3.1.1.3
   triglyceride (1-18:0, 2-16:1, 3-18:1) + H2O => H+ + oleate + diglyceride (1-18:0, 2-16:1)  (lipid particle)
   Genes: A0A120K287_9SACH or A0A0X8HT89_9SACH or A0A0X8HV47_9SACH

241. TAG lipase (1-18:1, 2-16:1, 3-16:0), lipid particle, EC 3.1.1.-, 3.1.1.3
   triglyceride (1-18:1, 2-16:1, 3-16:0) + H2O => H+ + palmitate + diglyceride (1-18:1, 2-16:1)  (lipid particle)
   Genes: A0A120K287_9SACH or A0A0X8HT89_9SACH or A0A0X8HV47_9SACH

242. DAG lipase (1-18:1, 2-16:1), lipid particle, EC 3.1.1.3
   diglyceride (1-18:1, 2-16:1) + H2O => H+ + palmitoleate + 1-monoglyceride (18:1)  (lipid particle)
   Genes: A0A0X8HV47_9SACH

243. TAG lipase (1-18:1, 2-16:1, 3-16:1), lipid particle, EC 3.1.1.-, 3.1.1.3
   triglyceride (1-18:1, 2-16:1, 3-16:1) + H2O => H+ + palmitoleate + diglyceride (1-18:1, 2-16:1)  (lipid particle)
   Genes: A0A120K287_9SACH or A0A0X8HT89_9SACH or A0A0X8HV47_9SACH

244. TAG lipase (1-18:1, 2-16:1, 3-18:0), lipid particle, EC 3.1.1.-, 3.1.1.3
   triglyceride (1-18:1, 2-16:1, 3-18:0) + H2O => H+ + stearate + diglyceride (1-18:1, 2-16:1)  (lipid particle)
   Genes: A0A120K287_9SACH or A0A0X8HT89_9SACH or A0A0X8HV47_9SACH

245. TAG lipase (1-18:1, 2-16:1, 3-18:1), lipid particle, EC 3.1.1.-, 3.1.1.3
   triglyceride (1-18:1, 2-16:1, 3-18:1) + H2O => H+ + oleate + diglyceride (1-18:1, 2-16:1)  (lipid particle)
   Genes: A0A120K287_9SACH or A0A0X8HT89_9SACH or A0A0X8HV47_9SACH

246. TAG lipase (1-16:0, 2-18:1, 3-16:0), lipid particle, EC 3.1.1.-, 3.1.1.3
   triglyceride (1-16:0, 2-18:1, 3-16:0) + H2O => H+ + palmitate + diglyceride (1-16:0, 2-18:1)  (lipid particle)
   Genes: A0A120K287_9SACH or A0A0X8HT89_9SACH or A0A0X8HV47_9SACH

247. DAG lipase (1-16:0, 2-18:1), lipid particle, EC 3.1.1.3
   diglyceride (1-16:0, 2-18:1) + H2O => H+ + oleate + 1-monoglyceride (16:0)  (lipid particle)
   Genes: A0A0X8HV47_9SACH

248. TAG lipase (1-16:0, 2-18:1, 3-16:1), lipid particle, EC 3.1.1.-, 3.1.1.3
   triglyceride (1-16:0, 2-18:1, 3-16:1) + H2O => H+ + palmitoleate + diglyceride (1-16:0, 2-18:1)  (lipid particle)
   Genes: A0A120K287_9SACH or A0A0X8HT89_9SACH or A0A0X8HV47_9SACH

249. TAG lipase (1-16:0, 2-18:1, 3-18:0), lipid particle, EC 3.1.1.-, 3.1.1.3
   triglyceride (1-16:0, 2-18:1, 3-18:0) + H2O => H+ + stearate + diglyceride (1-16:0, 2-18:1)  (lipid particle)
   Genes: A0A120K287_9SACH or A0A0X8HT89_9SACH or A0A0X8HV47_9SACH

250. TAG lipase (1-16:0, 2-18:1, 3-18:1), lipid particle, EC 3.1.1.-, 3.1.1.3
   triglyceride (1-16:0, 2-18:1, 3-18:1) + H2O => H+ + oleate + diglyceride (1-16:0, 2-18:1)  (lipid particle)
   Genes: A0A120K287_9SACH or A0A0X8HT89_9SACH or A0A0X8HV47_9SACH

251. TAG lipase (1-16:1, 2-18:1, 3-16:0), lipid particle, EC 3.1.1.-, 3.1.1.3
   triglyceride (1-16:1, 2-18:1, 3-16:0) + H2O => H+ + palmitate + diglyceride (1-16:1, 2-18:1)  (lipid particle)
   Genes: A0A120K287_9SACH or A0A0X8HT89_9SACH or A0A0X8HV47_9SACH

252. DAG lipase (1-16:1, 2-18:1), lipid particle, EC 3.1.1.3
   diglyceride (1-16:1, 2-18:1) + H2O => H+ + oleate + 1-monoglyceride (16:1)  (lipid particle)
   Genes: A0A0X8HV47_9SACH

253. TAG lipase (1-16:1, 2-18:1, 3-16:1), lipid particle, EC 3.1.1.-, 3.1.1.3
   triglyceride (1-16:1, 2-18:1, 3-16:1) + H2O => H+ + palmitoleate + diglyceride (1-16:1, 2-18:1)  (lipid particle)
   Genes: A0A120K287_9SACH or A0A0X8HT89_9SACH or A0A0X8HV47_9SACH

254. TAG lipase (1-16:1, 2-18:1, 3-18:0), lipid particle, EC 3.1.1.-, 3.1.1.3
   triglyceride (1-16:1, 2-18:1, 3-18:0) + H2O => H+ + stearate + diglyceride (1-16:1, 2-18:1)  (lipid particle)
   Genes: A0A120K287_9SACH or A0A0X8HT89_9SACH or A0A0X8HV47_9SACH

255. TAG lipase (1-16:1, 2-18:1, 3-18:1), lipid particle, EC 3.1.1.-, 3.1.1.3
   triglyceride (1-16:1, 2-18:1, 3-18:1) + H2O => H+ + oleate + diglyceride (1-16:1, 2-18:1)  (lipid particle)
   Genes: A0A120K287_9SACH or A0A0X8HT89_9SACH or A0A0X8HV47_9SACH

256. TAG lipase (1-18:0, 2-18:1, 3-16:0), lipid particle, EC 3.1.1.-, 3.1.1.3
   triglyceride (1-18:0, 2-18:1, 3-16:0) + H2O => H+ + palmitate + diglyceride (1-18:0, 2-18:1)  (lipid particle)
   Genes: A0A120K287_9SACH or A0A0X8HT89_9SACH or A0A0X8HV47_9SACH

257. DAG lipase (1-18:0, 2-18:1), lipid particle, EC 3.1.1.3
   diglyceride (1-18:0, 2-18:1) + H2O => H+ + oleate + 1-monoglyceride (18:0)  (lipid particle)
   Genes: A0A0X8HV47_9SACH

258. TAG lipase (1-18:0, 2-18:1, 3-16:1), lipid particle, EC 3.1.1.-, 3.1.1.3
   triglyceride (1-18:0, 2-18:1, 3-16:1) + H2O => H+ + palmitoleate + diglyceride (1-18:0, 2-18:1)  (lipid particle)
   Genes: A0A120K287_9SACH or A0A0X8HT89_9SACH or A0A0X8HV47_9SACH

259. TAG lipase (1-18:0, 2-18:1, 3-18:0), lipid particle, EC 3.1.1.-, 3.1.1.3
   triglyceride (1-18:0, 2-18:1, 3-18:0) + H2O => H+ + stearate + diglyceride (1-18:0, 2-18:1)  (lipid particle)
   Genes: A0A120K287_9SACH or A0A0X8HT89_9SACH or A0A0X8HV47_9SACH

260. TAG lipase (1-18:0, 2-18:1, 3-18:1), lipid particle, EC 3.1.1.-, 3.1.1.3
   triglyceride (1-18:0, 2-18:1, 3-18:1) + H2O => H+ + oleate + diglyceride (1-18:0, 2-18:1)  (lipid particle)
   Genes: A0A120K287_9SACH or A0A0X8HT89_9SACH or A0A0X8HV47_9SACH

261. TAG lipase (1-18:1, 2-18:1, 3-16:0), lipid particle, EC 3.1.1.-, 3.1.1.3
   triglyceride (1-18:1, 2-18:1, 3-16:0) + H2O => H+ + palmitate + diglyceride (1-18:1, 2-18:1)  (lipid particle)
   Genes: A0A120K287_9SACH or A0A0X8HT89_9SACH or A0A0X8HV47_9SACH

262. DAG lipase (1-18:1, 2-18:1), lipid particle, EC 3.1.1.3
   diglyceride (1-18:1, 2-18:1) + H2O => H+ + oleate + 1-monoglyceride (18:1)  (lipid particle)
   Genes: A0A0X8HV47_9SACH

263. TAG lipase (1-18:1, 2-18:1, 3-16:1), lipid particle, EC 3.1.1.-, 3.1.1.3
   triglyceride (1-18:1, 2-18:1, 3-16:1) + H2O => H+ + palmitoleate + diglyceride (1-18:1, 2-18:1)  (lipid particle)
   Genes: A0A120K287_9SACH or A0A0X8HT89_9SACH or A0A0X8HV47_9SACH

264. TAG lipase (1-18:1, 2-18:1, 3-18:0), lipid particle, EC 3.1.1.-, 3.1.1.3
   triglyceride (1-18:1, 2-18:1, 3-18:0) + H2O => H+ + stearate + diglyceride (1-18:1, 2-18:1)  (lipid particle)
   Genes: A0A120K287_9SACH or A0A0X8HT89_9SACH or A0A0X8HV47_9SACH

265. TAG lipase (1-18:1, 2-18:1, 3-18:1), lipid particle, EC 3.1.1.-, 3.1.1.3
   triglyceride (1-18:1, 2-18:1, 3-18:1) + H2O => H+ + oleate + diglyceride (1-18:1, 2-18:1)  (lipid particle)
   Genes: A0A120K287_9SACH or A0A0X8HT89_9SACH or A0A0X8HV47_9SACH

266. DAG lipase (1-16:0, 2-18:1), mitochondrion, EC 3.1.1.3
   H2O + diglyceride (1-16:0, 2-18:1) => H+ + 1-monoglyceride (16:0) + oleate  (mitochondrion)
   Genes: A0A120K1N5_9SACH

267. DAG lipase (1-16:1, 2-18:1), mitochondrion, EC 3.1.1.3
   H2O + diglyceride (1-16:1, 2-18:1) => H+ + oleate + 1-monoglyceride (16:1)  (mitochondrion)
   Genes: A0A120K1N5_9SACH

268. DAG lipase (1-18:0, 2-18:1), mitochondrion, EC 3.1.1.3
   H2O + diglyceride (1-18:0, 2-18:1) => H+ + oleate + 1-monoglyceride (18:0)  (mitochondrion)
   Genes: A0A120K1N5_9SACH

269. DAG lipase (1-18:1, 2-18:1), mitochondrion, EC 3.1.1.3
   H2O + diglyceride (1-18:1, 2-18:1) => H+ + oleate + 1-monoglyceride (18:1)  (mitochondrion)
   Genes: A0A120K1N5_9SACH

270. PC phospholipase A2 (1-16:0, 2-16:1), lipid particle, EC 3.1.1.3
   H2O + phosphatidylcholine (1-16:0, 2-16:1) => H+ + palmitoleate + 1-acylglycerophosphocholine (16:0)  (lipid particle)
   Genes: A0A0X8HT89_9SACH

271. PC phospholipase A2 (1-16:1, 2-16:1), lipid particle, EC 3.1.1.3
   H2O + phosphatidylcholine (1-16:1, 2-16:1) => H+ + palmitoleate + 1-acylglycerophosphocholine (16:1)  (lipid particle)
   Genes: A0A0X8HT89_9SACH

272. PC phospholipase A2 (1-18:0, 2-16:1), lipid particle, EC 3.1.1.3
   H2O + phosphatidylcholine (1-18:0, 2-16:1) => H+ + palmitoleate + 1-acylglycerophosphocholine (18:0)  (lipid particle)
   Genes: A0A0X8HT89_9SACH

273. PC phospholipase A2 (1-18:1, 2-16:1), lipid particle, EC 3.1.1.3
   H2O + phosphatidylcholine (1-18:1, 2-16:1) => H+ + palmitoleate + 1-acylglycerophosphocholine (18:1)  (lipid particle)
   Genes: A0A0X8HT89_9SACH

274. PC phospholipase A2 (1-16:0, 2-18:1), lipid particle, EC 3.1.1.3
   H2O + phosphatidylcholine (1-16:0, 2-18:1) => H+ + oleate + 1-acylglycerophosphocholine (16:0)  (lipid particle)
   Genes: A0A0X8HT89_9SACH

275. PC phospholipase A2 (1-16:1, 2-18:1), lipid particle, EC 3.1.1.3
   H2O + phosphatidylcholine (1-16:1, 2-18:1) => H+ + oleate + 1-acylglycerophosphocholine (16:1)  (lipid particle)
   Genes: A0A0X8HT89_9SACH

276. PC phospholipase A2 (1-18:0, 2-18:1), lipid particle, EC 3.1.1.3
   H2O + phosphatidylcholine (1-18:0, 2-18:1) => H+ + oleate + 1-acylglycerophosphocholine (18:0)  (lipid particle)
   Genes: A0A0X8HT89_9SACH

277. PC phospholipase A2 (1-18:1, 2-18:1), lipid particle, EC 3.1.1.3
   H2O + phosphatidylcholine (1-18:1, 2-18:1) => H+ + oleate + 1-acylglycerophosphocholine (18:1)  (lipid particle)
   Genes: A0A0X8HT89_9SACH

278. PE phospholipase A2 (1-16:0, 2-16:1), lipid particle, EC 3.1.1.3
   H2O + phosphatidylethanolamine (1-16:0, 2-16:1) => H+ + palmitoleate + 1-acylglycerophosphoethanolamine (16:0)  (lipid particle)
   Genes: A0A0X8HT89_9SACH

279. lysoPE (1-16:0) oleoyl-CoA acyltransferase, lipid particle, EC 3.1.1.3
   oleoyl-CoA + 1-acylglycerophosphoethanolamine (16:0) => CoA + phosphatidylethanolamine (1-16:0, 2-18:1)  (lipid particle)
   Genes: A0A0X8HV47_9SACH

280. PE phospholipase A2 (1-16:0, 2-18:1), lipid particle, EC 3.1.1.3
   H2O + phosphatidylethanolamine (1-16:0, 2-18:1) => H+ + oleate + 1-acylglycerophosphoethanolamine (16:0)  (lipid particle)
   Genes: A0A0X8HT89_9SACH

281. PE phospholipase A2 (1-16:1, 2-16:1), lipid particle, EC 3.1.1.3
   H2O + phosphatidylethanolamine (1-16:1, 2-16:1) => H+ + palmitoleate + 1-acylglycerophosphoethanolamine (16:1)  (lipid particle)
   Genes: A0A0X8HT89_9SACH

282. lysoPE (1-16:1) oleoyl-CoA acyltransferase, lipid particle, EC 3.1.1.3
   oleoyl-CoA + 1-acylglycerophosphoethanolamine (16:1) => CoA + phosphatidylethanolamine (1-16:1, 2-18:1)  (lipid particle)
   Genes: A0A0X8HV47_9SACH

283. PE phospholipase A2 (1-16:1, 2-18:1), lipid particle, EC 3.1.1.3
   H2O + phosphatidylethanolamine (1-16:1, 2-18:1) => H+ + oleate + 1-acylglycerophosphoethanolamine (16:1)  (lipid particle)
   Genes: A0A0X8HT89_9SACH

284. PE phospholipase A2 (1-18:0, 2-16:1), lipid particle, EC 3.1.1.3
   H2O + phosphatidylethanolamine (1-18:0, 2-16:1) => H+ + palmitoleate + 1-acylglycerophosphoethanolamine (18:0)  (lipid particle)
   Genes: A0A0X8HT89_9SACH

285. lysoPE (1-18:0) oleoyl-CoA acyltransferase, lipid particle, EC 3.1.1.3
   oleoyl-CoA + 1-acylglycerophosphoethanolamine (18:0) => CoA + phosphatidylethanolamine (1-18:0, 2-18:1)  (lipid particle)
   Genes: A0A0X8HV47_9SACH

286. PE phospholipase A2 (1-18:0, 2-18:1), lipid particle, EC 3.1.1.3
   H2O + phosphatidylethanolamine (1-18:0, 2-18:1) => H+ + oleate + 1-acylglycerophosphoethanolamine (18:0)  (lipid particle)
   Genes: A0A0X8HT89_9SACH

287. PE phospholipase A2 (1-18:1, 2-16:1), lipid particle, EC 3.1.1.3
   H2O + phosphatidylethanolamine (1-18:1, 2-16:1) => H+ + palmitoleate + 1-acylglycerophosphoethanolamine (18:1)  (lipid particle)
   Genes: A0A0X8HT89_9SACH

288. lysoPE (1-18:1) oleoyl-CoA acyltransferase, lipid particle, EC 3.1.1.3
   oleoyl-CoA + 1-acylglycerophosphoethanolamine (18:1) => CoA + phosphatidylethanolamine (1-18:1, 2-18:1)  (lipid particle)
   Genes: A0A0X8HV47_9SACH

289. PE phospholipase A2 (1-18:1, 2-18:1), lipid particle, EC 3.1.1.3
   H2O + phosphatidylethanolamine (1-18:1, 2-18:1) => H+ + oleate + 1-acylglycerophosphoethanolamine (18:1)  (lipid particle)
   Genes: A0A0X8HT89_9SACH

290. glycerol kinase, EC 2.7.1.30
   ATP + glycerol => ADP + glycerol 3-phosphate + H+  (cytoplasm)
   Genes: A0A109UXA1_9SACH
   KEGG R00847; MetaNetX MNXR100348

291. glycerol-3-phosphatase, EC 3.1.3.21
   glycerol 3-phosphate + H2O => glycerol + phosphate  (cytoplasm)
   Genes: AW171_hschr31860 [A0A0X8HRA6_9SACH]
   KEGG R00841; MetaNetX MNXR99894